Pathway: Biosynthesis of various plant secondary metabolites - Candidatus Riesia pediculicola
KEGG pathway rip00999
Organism: Candidatus Riesia pediculicola (Prokaryotes > Bacteria > Enterobacteria > Riesia)
Derived from the reference map by orthology, which does not show that the pathway is active here.
Only part of this genome's gene assignments is listed here.
Class: Metabolism > Biosynthesis of other secondary metabolites

Reactions
- L-Methionine => S-Adenosyl-L-methionine. Orthophosphate + Diphosphate + S-Adenosyl-L-methionine <=> ATP + L-Methionine + H2O (R00177, EC 2.5.1.6). Catalysed by S-adenosylmethionine synthetase: metK (RIEPE_0490).
- 3-Dehydroshikimate => 3,5-Dehydroshikimate. 3-Dehydroshikimate + NADP+ <=> 3,5-Dehydroshikimate + NADPH + H+ (R12885, EC 1.1.1.25). Catalysed by shikimate dehydrogenase: aroE (RIEPE_0420).
